Isopentenyl diphosphate biosynthesis via DXP pathway in Pandoraea oxalativorans

Class: Isoprenoid biosynthesis. Proteins placed by automatic annotation (unreviewed entries).

Sub-pathway: isopentenyl diphosphate from 1-deoxy-D-xylulose 5-phosphate
Step 1 of 6: 1-deoxy-D-xylulose-5-phosphate reductoisomerase (EC 1.1.1.267). Genes: dxr (MB84_15455, A0A0E3U755)
  2-C-methyl-D-erythritol 4-phosphate + NADP(+) = 1-deoxy-D-xylulose 5-phosphate + NADPH + H(+) [RHEA:13717]
Step 2 of 6: 2-C-methyl-D-erythritol 4-phosphate cytidylyltransferase (EC 2.7.7.60). Genes: ispD (MB84_18705, A0A0E3U7P8)
  2-C-methyl-D-erythritol 4-phosphate + CTP + H(+) = 4-CDP-2-C-methyl-D-erythritol + diphosphate [RHEA:13429]
Step 3 of 6: 4-(cytidine 5'-diphospho)-2-C-methyl-D-erythritol kinase (EC 2.7.1.148). Genes: ispE (MB84_07370, A0A0E3YBN5)
  4-CDP-2-C-methyl-D-erythritol + ATP = 4-CDP-2-C-methyl-D-erythritol 2-phosphate + ADP + H(+) [RHEA:18437]
Step 4 of 6: 2-C-methyl-D-erythritol 2,4-cyclodiphosphate synthase (EC 4.6.1.12). Genes: ispF (MB84_18700, A0A0E3U876)
  4-CDP-2-C-methyl-D-erythritol 2-phosphate = 2-C-methyl-D-erythritol 2,4-cyclic diphosphate + CMP [RHEA:23864]
Step 5 of 6: (E)-4-hydroxy-3-methylbut-2-enyl-diphosphate synthase (flavodoxin) (EC 1.17.7.3). Genes: ispG (MB84_14160, A0A0E3YBW1)
  (2E)-4-hydroxy-3-methylbut-2-enyl diphosphate + oxidized [flavodoxin] + H2O + 2 H(+) = 2-C-methyl-D-erythritol 2,4-cyclic diphosphate + reduced [flavodoxin] [RHEA:43604]
Step 6 of 6: 4-hydroxy-3-methylbut-2-enyl diphosphate reductase (EC 1.17.7.4). Genes: ispH (MB84_11725, A0A0E3YB22), ispH (MB84_23970, A0A0E3YED1)
  dimethylallyl diphosphate + 2 oxidized [2Fe-2S]-[ferredoxin] + H2O = (2E)-4-hydroxy-3-methylbut-2-enyl diphosphate + 2 reduced [2Fe-2S]-[ferredoxin] + 2 H(+) [RHEA:24825]
  isopentenyl diphosphate + 2 oxidized [2Fe-2S]-[ferredoxin] + H2O = (2E)-4-hydroxy-3-methylbut-2-enyl diphosphate + 2 reduced [2Fe-2S]-[ferredoxin] + 2 H(+) [RHEA:24488]
